Propanoyl-CoA degradation in Gillisella terrae

Class: Metabolic intermediate metabolism. Proteins placed by automatic annotation (unreviewed entries).

Sub-pathway: succinyl-CoA from propanoyl-CoA
Step 1 of 3: propionyl-CoA carboxylase (EC 6.4.1.3). Genes: E6C51_18765 (A0A4S3ZNW9)
  propanoyl-CoA + hydrogencarbonate + ATP = (S)-methylmalonyl-CoA + ADP + phosphate + H(+) [RHEA:23720]
